Organism: Capsicum annuum
Source: MapMan bin assignment (PLAZA 5.0)

Component (2):
CAN.G309.77, CAN.G954.28

Component (1):
CAN.G492.26

MapMan bin: Chromatin organisation > DNA methylation > RNA-independent DNA methylation > ASI1-AIPP1-EDM2 chromatin silencing regulator complex
Identifier: 12.5.2.5
Parent bin: Chromatin organisation > DNA methylation > RNA-independent DNA methylation
Child terms with annotated genes: Chromatin organisation > DNA methylation > RNA-independent DNA methylation > ASI1-AIPP1-EDM2 chromatin silencing regulator complex > component ASI1/IBM2 (2); Chromatin organisation > DNA methylation > RNA-independent DNA methylation > ASI1-AIPP1-EDM2 chromatin silencing regulator complex > component EDM2 (1)
